One subsystem of Gut microbiome atlas model msp_0682, a genome-scale metabolic model of uncultured Clostridiales bacterium RUG798 (metagenomic species pangenome msp_0682): 9 reactions.
The model file names no subsystems; reactions are grouped by the subsystem or pathway that their identifiers have in BiGG, VMH, KEGG or MetaCyc, so a group may be only a fragment of its pathway.

reaction | equation | compartment | EC | gene rule | PMID
ATP:4-amino-5-hydroxymethyl-2-methylpyrimidine 5-phosphotransferase | ATP + Toxopyrimidine → ADP + 4-Amino-5-phosphomethyl-2-methylpyrimidine | cytosol | 2.7.1.49 | - | -
ATP:4-amino-2-methyl-5-phosphomethylpyrimidine phosphotransferase | ATP + 4-Amino-5-phosphomethyl-2-methylpyrimidine ⇌ ADP + 4-Amino-2-methyl-5-diphosphomethylpyrimidine | cytosol | 2.7.4.7 | - | -
2-Methyl-4-amino-5-hydroxymethylpyrimidine-diphosphate:4-methyl-5- | H+ + 4-Methyl-5--2-phosphoethyl-thiazole + 4-Amino-2-methyl-5-diphosphomethylpyrimidine ⇌ PPi + Thiamine phosphate | cytosol | 2.5.1.3 | - | -
thiamin phosphatase, extracellular | H2O + Thiamine phosphate → Phosphate + H+ + Thiamin | cytosol | 3.1.3.-, 3.1.3.2 | - | -
ATP:thiamin pyrophosphotransferase | ATP + Thiamin → AMP + TPP | cytosol | 2.7.6.2 | - | -
Thiamin diphosphate phosphohydrolase | H2O + TPP → Phosphate + H+ + Thiamine phosphate | cytosol | 3.6.1.15 | - | -
ATP:thiamin pyrophosphotransferase | ATP + TPP ⇌ ADP + Thiamin triphosphate | cytosol | 2.7.4.15, 2.7.6.2 | - | -
1-Deoxy-D-xylulose-5-phosphate pyruvate-lyase (carboxylating) | Pyruvate + H+ + Glyceraldehyde3-phosphate → CO2 + 1-deoxy-D-xylulose5-phosphate | cytosol | 2.2.1.7 | - | -
L-cysteine:[ThiI] sulfurtransferase | L-Cysteine + C15811 ⇌ L-Alanine + C15812 | cytosol | 2.8.1.7 | - | -

Subsystem: Thiamine metabolism